Organism: Oryza sativa ssp. indica
Source: MapMan bin assignment (PLAZA 5.0)

Genes assigned to this bin (1):
- OsR498G0306990900.01

MapMan bin: Protein homeostasis > proteolysis > metallopeptidase activities > M8-class metalloprotease (Leishmanolysin)
Identifier: 19.4.5.2
Parent bin: Protein homeostasis > proteolysis > metallopeptidase activities
